Pathway: Peptidoglycan biosynthesis - Campylobacter hyointestinalis
KEGG pathway chyo00550
Organism: Campylobacter hyointestinalis (Prokaryotes > Bacteria > Campylobacterota > Campylobacter)
Projected from a reference pathway through KEGG orthologs, so not all of it need apply to this organism.
Class: Metabolism > Glycan biosynthesis and metabolism

Reactions
  UDP-N-acetyl-alpha-D-glucosamine => UDP-N-acetyl-3-(1-carboxyvinyl)-D-glucosamine. Phosphoenolpyruvate + UDP-N-acetyl-alpha-D-glucosamine <=> UDP-N-acetyl-3-(1-carboxyvinyl)-D-glucosamine + Orthophosphate (R00660, EC 2.5.1.7). Catalysed by UDP-N-acetylglucosamine 1-carboxyvinyltransferase: murA (CHH_0950).
  UDP-N-acetyl-3-(1-carboxyvinyl)-D-glucosamine => UDP-N-acetylmuramate. UDP-N-acetylmuramate + NAD+ <=> UDP-N-acetyl-3-(1-carboxyvinyl)-D-glucosamine + NADH + H+ (R03191, EC 1.3.1.98). Catalysed by UDP-N-acetylmuramate dehydrogenase: murB (CHH_0192).
  UDP-N-acetylmuramate => UDP-N-acetylmuramoyl-L-alanine. ATP + UDP-N-acetylmuramate + L-Alanine <=> ADP + Orthophosphate + UDP-N-acetylmuramoyl-L-alanine (R03193, EC 6.3.2.8). Catalysed by UDP-N-acetylmuramate--alanine ligase: murC (CHH_1151).
  UDP-N-acetylmuramoyl-L-alanine => UDP-N-acetylmuramoyl-L-alanyl-D-glutamate. ATP + UDP-N-acetylmuramoyl-L-alanine + D-Glutamate <=> ADP + Orthophosphate + UDP-N-acetylmuramoyl-L-alanyl-D-glutamate (R02783, EC 6.3.2.9). Catalysed by UDP-N-acetylmuramoylalanine--D-glutamate ligase: murD (CHH_1368).
  UDP-N-acetylmuramoyl-L-alanyl-gamma-D-glutamyl-L-lysine + D-Alanyl-D-alanine => UDPMurNAc(oyl-L-Ala-D-gamma-Glu-L-Lys-D-Ala-D-Ala). ATP + UDP-N-acetylmuramoyl-L-alanyl-gamma-D-glutamyl-L-lysine + D-Alanyl-D-alanine <=> ADP + Orthophosphate + UDPMurNAc(oyl-L-Ala-D-gamma-Glu-L-Lys-D-Ala-D-Ala) (R04573, EC 6.3.2.10). Catalysed by UDP-N-acetylmuramoyl-tripeptide--D-alanyl-D-alanine ligase: murF (CHH_0745).
  UDPMurNAc(oyl-L-Ala-D-gamma-Glu-L-Lys-D-Ala-D-Ala) + di-trans,poly-cis-Undecaprenyl phosphate => MurAc(oyl-L-Ala-D-gamma-Glu-L-Lys-D-Ala-D-Ala)-diphospho-undecaprenol. UDPMurNAc(oyl-L-Ala-D-gamma-Glu-L-Lys-D-Ala-D-Ala) + di-trans,poly-cis-Undecaprenyl phosphate <=> UMP + MurAc(oyl-L-Ala-D-gamma-Glu-L-Lys-D-Ala-D-Ala)-diphospho-undecaprenol (R05629, EC 2.7.8.13). Catalysed by phospho-N-acetylmuramoyl-pentapeptide-transferase: mraY (CHH_1369).
  MurAc(oyl-L-Ala-D-gamma-Glu-L-Lys-D-Ala-D-Ala)-diphospho-undecaprenol => Undecaprenyl-diphospho-N-acetylmuramoyl-(N-acetylglucosamine)-L-alanyl-gamma-D-glutamyl-L-lysyl-D-alanyl-D-alanine. MurAc(oyl-L-Ala-D-gamma-Glu-L-Lys-D-Ala-D-Ala)-diphospho-undecaprenol + UDP-N-acetyl-alpha-D-glucosamine <=> Undecaprenyl-diphospho-N-acetylmuramoyl-(N-acetylglucosamine)-L-alanyl-gamma-D-glutamyl-L-lysyl-D-alanyl-D-alanine + UDP (R05662, EC 2.4.1.227). Catalysed by UDP-N-acetylglucosamine--N-acetylmuramyl-(pentapeptide) pyrophosphoryl-undecaprenol N-acetylglucosamine transferase: murG (CHH_0971).
  UDP-N-acetylmuramoyl-L-alanyl-D-glutamate => UDP-N-acetylmuramoyl-L-alanyl-gamma-D-glutamyl-meso-2,6-diaminopimelate. ATP + UDP-N-acetylmuramoyl-L-alanyl-D-glutamate + meso-2,6-Diaminoheptanedioate <=> ADP + Orthophosphate + UDP-N-acetylmuramoyl-L-alanyl-gamma-D-glutamyl-meso-2,6-diaminopimelate (R02788, EC 6.3.2.13). Catalysed by UDP-N-acetylmuramoyl-L-alanyl-D-glutamate--2,6-diaminopimelate ligase: murE (CHH_0111).
  UDP-N-acetylmuramoyl-L-alanyl-gamma-D-glutamyl-meso-2,6-diaminopimelate + D-Alanyl-D-alanine => UDP-N-acetylmuramoyl-L-alanyl-D-glutamyl-6-carboxy-L-lysyl-D-alanyl-D-alanine. ATP + UDP-N-acetylmuramoyl-L-alanyl-gamma-D-glutamyl-meso-2,6-diaminopimelate + D-Alanyl-D-alanine <=> ADP + Orthophosphate + UDP-N-acetylmuramoyl-L-alanyl-D-glutamyl-6-carboxy-L-lysyl-D-alanyl-D-alanine (R04617, EC 6.3.2.10). Catalysed by UDP-N-acetylmuramoyl-tripeptide--D-alanyl-D-alanine ligase: murF.
  UDP-N-acetylmuramoyl-L-alanyl-D-glutamyl-6-carboxy-L-lysyl-D-alanyl-D-alanine + di-trans,poly-cis-Undecaprenyl phosphate => Undecaprenyl-diphospho-N-acetylmuramoyl-L-alanyl-D-glutamyl-meso-2,6-diaminopimeloyl-D-alanyl-D-alanine. UDP-N-acetylmuramoyl-L-alanyl-D-glutamyl-6-carboxy-L-lysyl-D-alanyl-D-alanine + di-trans,poly-cis-Undecaprenyl phosphate <=> UMP + Undecaprenyl-diphospho-N-acetylmuramoyl-L-alanyl-D-glutamyl-meso-2,6-diaminopimeloyl-D-alanyl-D-alanine (R05630, EC 2.7.8.13). Catalysed by phospho-N-acetylmuramoyl-pentapeptide-transferase: mraY.
  Undecaprenyl-diphospho-N-acetylmuramoyl-L-alanyl-D-glutamyl-meso-2,6-diaminopimeloyl-D-alanyl-D-alanine => Undecaprenyl-diphospho-N-acetylmuramoyl-(N-acetylglucosamine)-L-alanyl-D-glutamyl-meso-2,6-diaminopimeloyl-D-alanyl-D-alanine. Undecaprenyl-diphospho-N-acetylmuramoyl-L-alanyl-D-glutamyl-meso-2,6-diaminopimeloyl-D-alanyl-D-alanine + UDP-N-acetyl-alpha-D-glucosamine <=> Undecaprenyl-diphospho-N-acetylmuramoyl-(N-acetylglucosamine)-L-alanyl-D-glutamyl-meso-2,6-diaminopimeloyl-D-alanyl-D-alanine + UDP (R05032, EC 2.4.1.227). Catalysed by UDP-N-acetylglucosamine--N-acetylmuramyl-(pentapeptide) pyrophosphoryl-undecaprenol N-acetylglucosamine transferase: murG.
  UDP-N-acetyl-3-(1-carboxyvinyl)-D-glucosamine => UDP-N-acetylmuramate. UDP-N-acetylmuramate + NADP+ <=> UDP-N-acetyl-3-(1-carboxyvinyl)-D-glucosamine + NADPH + H+ (R03192, EC 1.3.1.98). Catalysed by UDP-N-acetylmuramate dehydrogenase: murB.
  D-Alanine <=> D-Alanyl-D-alanine. ATP + 2 D-Alanine <=> ADP + Orthophosphate + D-Alanyl-D-alanine (R01150, EC 6.3.2.4). Catalysed by D-alanine-D-alanine ligase: ddlA (CHH_0742).
  trans,trans-Farnesyl diphosphate => di-trans,poly-cis-Undecaprenyl diphosphate. trans,trans-Farnesyl diphosphate + 8 Isopentenyl diphosphate <=> di-trans,poly-cis-Undecaprenyl diphosphate + 8 Diphosphate (R06447, EC 2.5.1.31). Catalysed by undecaprenyl diphosphate synthase: ispU (CHH_1048).
  di-trans,poly-cis-Undecaprenyl diphosphate => di-trans,poly-cis-Undecaprenyl phosphate. di-trans,poly-cis-Undecaprenyl diphosphate + H2O <=> di-trans,poly-cis-Undecaprenyl phosphate + Orthophosphate (R05627, EC 3.6.1.27). Catalysed by undecaprenyl-diphosphatase: bacA (CHH_1244).

Other genes on the map
  ftsI (CHH_1094): cell division protein FtsI / penicillin-binding protein [K03587; EC 3.4.16.4]
  ftsW (CHH_0972): cell division protein, FtsW\/RodA\/SpoVE family [K03588; EC 2.4.99.28]
  pbpA (CHH_1099): penicillin-binding protein 1A [K05366; EC 2.4.99.28, 3.4.16.4]
  mrdA (CHH_0582): penicillin-binding protein 2 [K05515; EC 3.4.16.4]
  rodA (CHH_0550): peptidoglycan glycosyltransferase [K05837; EC 2.4.99.28]
